# Vesicle trafficking > exocytic trafficking > exocytosis regulation > Exocyst-associated SCD complex > component *(SCD2)

Organism: Solanum tuberosum
Source: MapMan bin assignment (Mercator4 v7, UniTato)

Genes assigned to this bin (3):
- Soltu.DM.03G032640
- Soltu.DM.05G012740
- Soltu.DM.10G007940

Identifier: 22.4.2.1.2
Parent bin: Vesicle trafficking > exocytic trafficking > exocytosis regulation > Exocyst-associated SCD complex
